Organism: Homo sapiens

Components:
LILRA5 (Leukocyte immunoglobulin-like receptor subfamily A member 5, UniProt A6NI73)
CEACAM5 (Cell adhesion molecule CEACAM5, UniProt P06731)
PADI6 (Inactive protein-arginine deiminase type-6, UniProt Q6TGC4)
EBF2 (Transcription factor COE2, UniProt Q9HAK2)

hu.MAP: huMAP3_01568.1
Evidence: machine learning method evidence used in automatic assertion (ECO:0008004)

Complex: Predicted complex CEACAM5-EBF2-LILRA5-PADI6
Complex Portal accession: CPX-23764